L-cysteine biosynthesis in Tessaracoccus aquimaris

Class: Amino-acid biosynthesis. Proteins placed by automatic annotation (unreviewed entries).

Sub-pathway: L-cysteine from L-serine
Step 1 of 2: serine O-acetyltransferase (EC 2.3.1.30). Genes: BW730_10550 (A0A1Q2CP32)
  L-serine + acetyl-CoA = O-acetyl-L-serine + CoA [RHEA:24560]
